Redox homeostasis > glutathione-based redox regulation > glutathione S-transferase activities > class theta glutathione S-transferase
Secale cereale, MapMan bin assignment (PLAZA 5.0)

Identifier: 10.3.3.2
Parent bin: Redox homeostasis > glutathione-based redox regulation > glutathione S-transferase activities

Genes assigned to this bin (1):
- GWHGASIY036814
